Tricarboxylic acid cycle in Arthrobacter pityocampae

Class: Carbohydrate metabolism. Proteins placed by automatic annotation (unreviewed entries).

Sub-pathway: succinyl-CoA from 2-oxoglutarate (dehydrogenase route)
Step 1 of 1: dihydrolipoyllysine-residue succinyltransferase (EC 2.3.1.61); oxoglutarate dehydrogenase (succinyl-transferring) (EC 1.2.4.2). Genes: kgd (C4K88_02370, A0A2S5J1W4)
  N(6)-[(R)-dihydrolipoyl]-L-lysyl-[protein] + succinyl-CoA = N(6)-[(R)-S(8)-succinyldihydrolipoyl]-L-lysyl-[protein] + CoA [RHEA:15213]
  N(6)-[(R)-lipoyl]-L-lysyl-[protein] + 2-oxoglutarate + H(+) = N(6)-[(R)-S(8)-succinyldihydrolipoyl]-L-lysyl-[protein] + CO2 [RHEA:12188]

Sub-pathway: succinate from succinyl-CoA (ligase route)
Step 1 of 1: succinate--CoA ligase (ADP-forming) (EC 6.2.1.5); succinate--CoA ligase (GDP-forming) (EC 6.2.1.4). Genes: sucD (C4K88_15740, A0A2S5ITM4), sucC (C4K88_15735, A0A2S5ITN2)
  succinate + ATP + CoA = succinyl-CoA + ADP + phosphate [RHEA:17661]
  GTP + succinate + CoA = succinyl-CoA + GDP + phosphate [RHEA:22120]

Sub-pathway: fumarate from succinate (eukaryal route)
Step 1 of 1: succinate dehydrogenase (EC 1.3.5.1). Genes: C4K88_08325 (A0A2S5IYI8)
  a quinone + succinate = fumarate + a quinol [RHEA:40523]

Sub-pathway: (S)-malate from fumarate
Step 1 of 1: fumarate hydratase (EC 4.2.1.2). Genes: aspA (C4K88_08095, A0A2S5IYZ7)
  (S)-malate = fumarate + H2O [RHEA:12460]

Sub-pathway: oxaloacetate from (S)-malate (quinone route)
Step 1 of 1: malate dehydrogenase (quinone) (EC 1.1.5.4). Genes: mqo (C4K88_01785, A0A2S5J1E6)
  (S)-malate + a quinone = a quinol + oxaloacetate [RHEA:46012]

Sub-pathway: isocitrate from oxaloacetate
Step 1 of 2: citrate synthase (unknown stereospecificity) (EC 2.3.3.16); citrate (Si)-synthase (EC 2.3.3.1). Genes: C4K88_06415 (A0A2S5J0L4), C4K88_03180 (A0A2S5J222)
  oxaloacetate + acetyl-CoA + H2O = citrate + CoA + H(+) [RHEA:16845]
Step 2 of 2: aconitate hydratase (EC 4.2.1.3). Genes: acnA (C4K88_15870, A0A2S5ITS9)
  citrate = D-threo-isocitrate [RHEA:10336]
